Organism: Glycine max
Source: MapMan bin assignment (PLAZA 5.0)

Deubiquitinase (8):
- LOC100777366 (AMSH-like ubiquitin thioesterase 1)
- LOC100800636 (AMSH-like ubiquitin thioesterase 1)
- LOC100804754 (AMSH-like ubiquitin thioesterase 1)
- LOC100806201 (AMSH-like ubiquitin thioesterase 1)
- LOC100806590 (AMSH-like ubiquitin thioesterase 3)
- LOC100807282 (AMSH-like ubiquitin thioesterase 2)
- LOC100812784 (AMSH-like ubiquitin thioesterase 3)
- LOC102667454 (AMSH-like ubiquitin thioesterase 2)

Deubiquitinase recruiting protein (2):
LOC100795465, LOC100802927

MapMan bin: Vesicle trafficking > endocytic trafficking > ubiquitylated cargo adaptation > cargo deubiquitination
Identifier: 22.4.3.2
Parent bin: Vesicle trafficking > endocytic trafficking > ubiquitylated cargo adaptation
Child terms with annotated genes: Vesicle trafficking > endocytic trafficking > ubiquitylated cargo adaptation > cargo deubiquitination > deubiquitinase (AMSH) (8); Vesicle trafficking > endocytic trafficking > ubiquitylated cargo adaptation > cargo deubiquitination > deubiquitinase recruiting protein (BRO1) (2)
